alpha-Linolenic acid metabolism - Aquibium oceanicum
KEGG pathway meso00592
Organism: Aquibium oceanicum (Prokaryotes > Bacteria > Alphaproteobacteria > Aquibium)
Genes are placed on KEGG's reference pathway by orthology. The organism may not use every step.
Only part of this genome's gene assignments is listed here.
Class: Metabolism > Lipid metabolism

Reactions:
- 3-Oxo-OPC8-CoA => OPC6-CoA. OPC6-CoA + Acetyl-CoA <=> CoA + 3-Oxo-OPC8-CoA (R07891, EC 2.3.1.16). Catalysed by acetyl-CoA acyltransferase: BSQ44_18815.
- 3-Oxo-OPC6-CoA => OPC4-CoA. OPC4-CoA + Acetyl-CoA <=> CoA + 3-Oxo-OPC6-CoA (R07895, EC 2.3.1.16). Catalysed by acetyl-CoA acyltransferase: BSQ44_18815.
- 3-Oxo-OPC4-CoA => (+)-7-Isojasmonic acid CoA. (+)-7-Isojasmonic acid CoA + Acetyl-CoA <=> CoA + 3-Oxo-OPC4-CoA (R07899, EC 2.3.1.16). Catalysed by acetyl-CoA acyltransferase: BSQ44_18815.
